A KEGG organism pathway
Organism: Pandoraea faecigallinarum (Prokaryotes > Bacteria > Betaproteobacteria > Pandoraea)
Derived from the reference map by orthology, which does not show that the pathway is active here.

## Reaction sequence 1
Step 1: Acetyl-CoA + Oxaloacetate <=> Citrate. Citrate + CoA <=> Acetyl-CoA + H2O + Oxaloacetate (R00351, EC 2.3.3.1, 2.3.3.5). Catalysed by citrate synthase: AB870_17985, AB870_19995, AB870_22340; 2-methylcitrate synthase: AB870_02400.
Step 2: Citrate <=> cis-Aconitate. Citrate <=> cis-Aconitate + H2O (R01325, EC 4.2.1.3). Catalysed by aconitate hydratase: AB870_19950; aconitate hydratase 2 / 2-methylisocitrate dehydratase: AB870_02165.
Step 3: cis-Aconitate <=> Isocitrate. Isocitrate <=> cis-Aconitate + H2O (R01900, EC 4.2.1.3). Catalysed by aconitate hydratase: AB870_19950; aconitate hydratase 2 / 2-methylisocitrate dehydratase: AB870_02165.
Step 4: Isocitrate => Glyoxylate. Isocitrate <=> Succinate + Glyoxylate (R00479, EC 4.1.3.1). Catalysed by isocitrate/methylisocitrate lyase: AB870_21345.
Step 5: Acetyl-CoA + Glyoxylate <=> (S)-Malate. (S)-Malate + CoA <=> Acetyl-CoA + H2O + Glyoxylate (R00472, EC 2.3.3.9). Catalysed by malate synthase: AB870_11805, AB870_21360.
Step 6: (S)-Malate <=> Oxaloacetate. (S)-Malate + NAD+ <=> Oxaloacetate + NADH + H+ (R00342, EC 1.1.1.37). Catalysed by malate dehydrogenase: AB870_19960.

## Reaction sequence 2 (genes listed for only part of it)
Step 1: D-Ribulose 1,5-bisphosphate => 2-Phosphoglycolate + 3-Phospho-D-glycerate. Reaction R03140. No gene is listed for this step.
Step 2: 2-Phosphoglycolate => Glycolate. 2-Phosphoglycolate + H2O <=> Glycolate + Orthophosphate (R01334, EC 3.1.3.18). Catalysed by phosphoglycolate phosphatase: AB870_07155, AB870_08725.
Step 3: Glycolate + Oxygen <=> Glyoxylate + Hydrogen peroxide (R00475, EC 1.1.3.15). Catalysed by glycolate dehydrogenase FAD-linked subunit: AB870_06735, AB870_07250; glycolate dehydrogenase FAD-binding subunit: AB870_06745, AB870_07255; glycolate dehydrogenase iron-sulfur subunit: AB870_07260.
Step 4: Hydrogen peroxide => Oxygen. 2 Hydrogen peroxide <=> Oxygen + 2 H2O (R00009, EC 1.11.1.6). Catalysed by catalase: AB870_13025, AB870_15825, AB870_22600.
Step 5: From the product of step 3: Glyoxylate + L-Glutamate => 2-Oxoglutarate + Glycine. Glycine + 2-Oxoglutarate <=> Glyoxylate + L-Glutamate (R00372, EC 2.6.1.44, 2.6.1.-). Catalysed by alanine-glyoxylate transaminase / serine-glyoxylate transaminase / serine-pyruvate transaminase: AB870_04535; 2-aminoadipate transaminase: AB870_14470, AB870_16525, AB870_19370.
- Alternative to step 5: Glyoxylate => Glycine. L-Alanine + Glyoxylate <=> Pyruvate + Glycine (R00369, EC 2.6.1.44, 2.6.1.-). Catalysed by alanine-glyoxylate transaminase / serine-glyoxylate transaminase / serine-pyruvate transaminase: AB870_04535; 2-aminoadipate transaminase: AB870_14470, AB870_16525, AB870_19370.
Step 6: Glycine => L-Serine. 5,10-Methylenetetrahydrofolate + Glycine + H2O <=> Tetrahydrofolate + L-Serine (R00945, EC 2.1.2.1). Catalysed by glycine hydroxymethyltransferase: glyA (AB870_04200).
Step 7: L-Serine + Glyoxylate <=> Hydroxypyruvate + Glycine (R00588, EC 2.6.1.45). Catalysed by alanine-glyoxylate transaminase / serine-glyoxylate transaminase / serine-pyruvate transaminase: AB870_04535.
Step 8: Hydroxypyruvate => D-Glycerate. D-Glycerate + NAD+ <=> Hydroxypyruvate + NADH + H+ (R01388, EC 1.1.1.81). Catalysed by glyoxylate/hydroxypyruvate/2-ketogluconate reductase: AB870_07205, AB870_15560; glyoxylate/hydroxypyruvate reductase: AB870_13295, AB870_14620. Alternatively: D-Glycerate + NADP+ <=> Hydroxypyruvate + NADPH + H+ (R01392, EC 1.1.1.79, 1.1.1.81). Catalysed by glyoxylate/hydroxypyruvate/2-ketogluconate reductase: AB870_07205, AB870_15560; glyoxylate/hydroxypyruvate reductase: AB870_13295, AB870_14620.
Step 9: D-Glycerate => 3-Phospho-D-glycerate. Reaction R01514. No gene is listed for this step.
Step 10: From the product of step 7: Glycine => Ammonia. Glycine + Tetrahydrofolate + NAD+ <=> 5,10-Methylenetetrahydrofolate + Ammonia + CO2 + NADH + H+ (R01221, EC 1.4.1.27). Catalysed by glycine cleavage system P protein (glycine dehydrogenase): AB870_10680; dihydrolipoyl dehydrogenase: AB870_01425, AB870_20515; glycine cleavage system T protein (aminomethyltransferase): AB870_10690; glycine cleavage system H protein: AB870_10685.

## Further reactions
- Acetyl-CoA => Acetoacetyl-CoA. 2 Acetyl-CoA <=> CoA + Acetoacetyl-CoA (R00238, EC 2.3.1.9). Catalysed by acetyl-CoA C-acetyltransferase: AB870_00890, AB870_01205, AB870_01230, AB870_05700, AB870_11975, AB870_13390.
- Acetoacetyl-CoA => (R)-3-Hydroxybutanoyl-CoA. (R)-3-Hydroxybutanoyl-CoA + NADP+ <=> Acetoacetyl-CoA + NADPH + H+ (R01977, EC 1.1.1.36). Catalysed by acetoacetyl-CoA reductase: AB870_00365, AB870_01225.
- Glyoxylate => 2-Hydroxy-3-oxopropanoate. 2 Glyoxylate <=> 2-Hydroxy-3-oxopropanoate + CO2 (R00013, EC 4.1.1.47). Catalysed by tartronate-semialdehyde synthase: AB870_21175.
- Formate <=> CO2. Formate + NAD+ <=> H+ + CO2 + NADH (R00519, EC 1.17.1.9). Catalysed by formate dehydrogenase: AB870_14860; formate dehydrogenase major subunit: AB870_18455, AB870_18645, AB870_21900; formate dehydrogenase iron-sulfur subunit: AB870_18460, AB870_18655, AB870_21895; formate dehydrogenase subunit delta: AB870_18450, AB870_21910; formate dehydrogenase subunit gamma: AB870_18465, AB870_18660, AB870_21890.
- Oxalyl-CoA => Formyl-CoA. Oxalyl-CoA <=> Formyl-CoA + CO2 (R01908, EC 4.1.1.8). Catalysed by oxalyl-CoA decarboxylase: AB870_18515.
- Formyl-CoA => Oxalyl-CoA + Formate. Formyl-CoA + Oxalate <=> Formate + Oxalyl-CoA (R07290, EC 2.8.3.16). Catalysed by formyl-CoA transferase: AB870_18520, AB870_18530.
- Glycolate <=> Glyoxylate. Glycolate + NADP+ <=> Glyoxylate + NADPH + H+ (R00465, EC 1.1.1.79). Catalysed by glyoxylate/hydroxypyruvate/2-ketogluconate reductase: AB870_07205, AB870_15560; glyoxylate/hydroxypyruvate reductase: AB870_13295, AB870_14620.
- Glycolate => Glyoxylate. Glycolate + Acceptor <=> Glyoxylate + Reduced acceptor (R00476, EC 1.1.99.14). Catalysed by glycolate dehydrogenase FAD-linked subunit: AB870_06735, AB870_07250; glycolate dehydrogenase FAD-binding subunit: AB870_06745, AB870_07255; glycolate dehydrogenase iron-sulfur subunit: AB870_07260.
- L-Glutamate => L-Glutamine. ATP + L-Glutamate + Ammonia <=> ADP + Orthophosphate + L-Glutamine (R00253, EC 6.3.1.2). Catalysed by glutamine synthetase: AB870_20800.
- Hydroxypyruvate <=> 2-Hydroxy-3-oxopropanoate (R01394, EC 5.3.1.22). Catalysed by hydroxypyruvate isomerase: AB870_21170.
- D-Glycerate <=> 2-Hydroxy-3-oxopropanoate. D-Glycerate + NAD+ <=> 2-Hydroxy-3-oxopropanoate + NADH + H+ (R01745, EC 1.1.1.60). Catalysed by 2-hydroxy-3-oxopropionate reductase: AB870_21165.
- D-Glycerate <=> 2-Hydroxy-3-oxopropanoate. D-Glycerate + NADP+ <=> 2-Hydroxy-3-oxopropanoate + NADPH + H+ (R01747, EC 1.1.1.60). Catalysed by 2-hydroxy-3-oxopropionate reductase: AB870_21165.
- D-Glycerate => 2-Phospho-D-glycerate. D-Glycerate + ATP <=> 2-Phospho-D-glycerate + ADP (R08572, EC 2.7.1.165). Catalysed by glycerate 2-kinase: AB870_02380.
- Acetate => Acetyl-CoA. ATP + Acetate + CoA <=> AMP + Diphosphate + Acetyl-CoA (R00235, EC 6.2.1.1). Catalysed by acetyl-CoA synthetase: AB870_01500, AB870_02135, AB870_15915, AB870_18295.
- 4-Hydroxy-2-oxoglutarate <=> Pyruvate + Glyoxylate (R00470, EC 4.1.3.42). Catalysed by 2-dehydro-3-deoxyphosphogluconate aldolase / (4S)-4-hydroxy-2-oxoglutarate aldolase: AB870_15575.
- N-Formylderivatives => Formate. Formamide + H2O <=> Formate + Ammonia (R00524, EC 3.5.1.49). Catalysed by formamidase: AB870_11520.
- N-Formylderivatives => Formate. 10-Formyltetrahydrofolate + H2O <=> Formate + Tetrahydrofolate (R00944, EC 3.5.1.10). Catalysed by formyltetrahydrofolate deformylase: AB870_14280.
- N-Formylderivatives => Formate. L-Formylkynurenine + H2O <=> Formate + L-Kynurenine (R01959, EC 3.5.1.9). Catalysed by arylformamidase: AB870_04895.
- meso-Tartaric acid <=> 2-Hydroxy-3-oxosuccinate. meso-Tartaric acid + NAD+ <=> 2-Hydroxy-3-oxosuccinate + NADH + H+ (R02545, EC 1.1.1.93). Catalysed by tartrate dehydrogenase/decarboxylase / D-malate dehydrogenase: AB870_15005.
- (R,R)-Tartaric acid <=> 2-Hydroxy-3-oxosuccinate. (R,R)-Tartaric acid + NAD+ <=> 2-Hydroxy-3-oxosuccinate + NADH + H+ (R06180, EC 1.1.1.93). Catalysed by tartrate dehydrogenase/decarboxylase / D-malate dehydrogenase: AB870_15005.

## Compounds on the reference map, across all species
Oxygen; CO2; Ammonia; Pyruvate; Acetyl-CoA; L-Glutamate; 2-Oxoglutarate; Hydrogen peroxide; Acetate; Oxaloacetate; Glycine; Succinate; Glyoxylate; L-Aspartate; Formate; L-Glutamine; L-Serine; Succinyl-CoA; Propanoyl-CoA; Glycerone phosphate; Butanoyl-CoA; (S)-Malate; Citrate; Glycolate; Hydroxypyruvate; 3-Phospho-D-glycerate; Oxalate; D-Glycerate; Glycolaldehyde; Isocitrate; Oxalyl-CoA; Acetoacetyl-CoA; cis-Aconitate; meso-Tartaric acid; 2-Phospho-D-glycerate; (S)-Methylmalonyl-CoA; Formyl-CoA; Crotonoyl-CoA; Pentanoyl-CoA; (R,R)-Tartaric acid; Dihydroxyfumarate; 2-Phosphoglycolate; 4-Hydroxy-2-oxoglutarate; 2-Hydroxy-3-oxopropanoate; D-Ribulose 1,5-bisphosphate; (R)-Methylmalonyl-CoA; Ethylene glycol; Mesaconate; 3-Ethylmalate; 3-Oxalomalate; 3-Propylmalate; Formyl phosphate; 2-Hydroxy-3-oxoadipate; 2-Hydroxy-3-oxosuccinate; trans-2,3-Epoxysuccinate; (R)-3-Hydroxybutanoyl-CoA; L-threo-3-Methylaspartate; L-Malyl-CoA; Iminoaspartate; L-erythro-3-Methylmalyl-CoA; 2-Methylfumaryl-CoA; N-Formylderivatives; (2S)-Ethylmalonyl-CoA; (2S)-Methylsuccinyl-CoA; D-erythro-3-Hydroxyaspartate; (2R)-Ethylmalonyl-CoA; D-Ribulose 1-phosphate

This pathway is Glyoxylate and dicarboxylate metabolism - Pandoraea faecigallinarum.
KEGG pathway pfg00630
Class: Metabolism > Carbohydrate metabolism

## Modules complete in this genome
- Glyoxylate cycle (M00012)
- Glycine cleavage system (M00621)

## Related pathways
- Glycolysis / Gluconeogenesis; Citrate cycle (TCA cycle); Pentose phosphate pathway; Ascorbate and aldarate metabolism; Fatty acid degradation; Purine metabolism; Alanine, aspartate and glutamate metabolism; Glycine, serine and threonine metabolism; Cysteine and methionine metabolism; Pyruvate metabolism; Carbon fixation by Calvin cycle; Vitamin B6 metabolism; Nitrogen metabolism
